Nitrogen metabolism - Iocasia frigidifontis
KEGG pathway ifn00910
Organism: Iocasia frigidifontis (Prokaryotes > Bacteria > Clostridia > Iocasia)
Genes are placed on KEGG's reference pathway by orthology. The organism may not use every step.
Class: Metabolism > Energy metabolism

Reactions
* Nitrogen => Ammonia. 16 ATP + Nitrogen + 8 Reduced ferredoxin + 8 H+ + 16 H2O <=> 16 Orthophosphate + 16 ADP + 8 Oxidized ferredoxin + 2 Ammonia + Hydrogen (R05185, EC 1.18.6.1). Catalysed by nitrogenase molybdenum-iron protein alpha chain: nifD (GM661_03560); nitrogenase iron protein NifH: nifH (GM661_03545); nitrogenase molybdenum-iron protein beta chain: nifK (GM661_03565).
* Carbamoyl phosphate => Carbamate. ATP + Carbamate <=> ADP + Carbamoyl phosphate (R01395, EC 2.7.2.2). Catalysed by carbamate kinase: arcC (GM661_16960).
* Ammonia => L-Glutamine. ATP + L-Glutamate + Ammonia <=> ADP + Orthophosphate + L-Glutamine (R00253, EC 6.3.1.2). Catalysed by glutamine synthetase: glnA (GM661_13895), glnA (GM661_16560).
* L-Glutamate <=> Ammonia. L-Glutamate + NAD+ + H2O <=> 2-Oxoglutarate + Ammonia + NADH + H+ (R00243, EC 1.4.1.2). Catalysed by glutamate dehydrogenase: GM661_09180.
* L-Glutamate <=> Ammonia. L-Glutamate + NADP+ + H2O <=> 2-Oxoglutarate + Ammonia + NADPH + H+ (R00248, EC 1.4.1.13, 1.4.1.4). Catalysed by glutamate dehydrogenase (NADP+): GM661_02890; glutamate synthase (NADPH) large chain: gltB (GM661_04445); glutamate synthase (NADPH) small chain: gltD (GM661_04450), gltA (GM661_11315).
* L-Glutamine => L-Glutamate. 2 L-Glutamate + NADP+ <=> L-Glutamine + 2-Oxoglutarate + NADPH + H+ (R00114, EC 1.4.1.13). Catalysed by glutamate synthase (NADPH) large chain: gltB; glutamate synthase (NADPH) small chain: gltD, gltA.
* Hydroxylamine => Ammonia. Ammonia + NAD+ + H2O <=> Hydroxylamine + NADH + H+ (R00143, EC 1.7.99.1). Catalysed by hydroxylamine reductase: hcp (GM661_00795).
* 2-Nitropropane => Nitrite. Ethylnitronate + Oxygen + Reduced FMN <=> Acetaldehyde + Nitrite + FMN + H2O (R00025, EC 1.13.12.16). Catalysed by nitronate monooxygenase: GM661_02130.

Modules complete in this genome
* Nitrogen fixation, nitrogen => ammonia (M00175)
